L-phenylalanine biosynthesis in Natranaerovirga hydrolytica

Class: Amino-acid biosynthesis. Proteins placed by automatic annotation (unreviewed entries).

Sub-pathway: phenylpyruvate from prephenate
Step 1 of 1: prephenate dehydratase (EC 4.2.1.51). Genes: EDC19_2440 (A0A4R1MAT9)
  prephenate + H(+) = 3-phenylpyruvate + CO2 + H2O [RHEA:21648]
